Heme O biosynthesis in Muriicola jejuensis

Class: Porphyrin-containing compound metabolism. Proteins placed by automatic annotation (unreviewed entries).

Sub-pathway: heme O from protoheme
Step 1 of 1: heme o synthase (EC 2.5.1.141). Genes: cyoE (GWK09_03125, A0A6P0U8L7)
  heme b + (2E,6E)-farnesyl diphosphate + H2O = Fe(II)-heme o + diphosphate [RHEA:28070]
